Signaling by NTRK3 (TRKC)

Organism: Bos taurus
Source: Reactome R-BTA-9034015; GO: neurotrophin TRK receptor signaling pathway (GO:0048011)

Inferred computationally, by protein orthology, from the curated human pathway; names of forms and residue numbers follow that pathway's proteins.

Evidence (PubMed): 17967490, 27654855, 9078261, 24491805, 8752100, 8621434, 9856458, 12532410, 21262467, 17686986, 12173038, 24034695, 25385546, 25196463, 11751416, 10486198, 1653651, 29162704, 11520916, 19573017, 14668342, 7961713, 17991742

Parent pathway: Signaling by NTRKs
Contains the pathways:
- Activated NTRK3 signals through PLCG1
- NTF3 activates NTRK3 signaling
- Activated NTRK3 signals through PI3K

Participating genes (sub-pathways included) (4): F1MYF9, NTF3, NTRK3, SRC